One subsystem of 16bestgem Fragilariopsis cylindrus, a genome-scale metabolic model of Fragilariopsis cylindrus: 3 reactions and 6 genes.

- 3-(4-hydroxyphenyl)pyruvate + dioxygen -> CO2 + homogentisate in the cytosol. 4-hydroxyphenylpyruvate dioxygenase, encoded by (FRACYDRAFT_138305) or (FRACYDRAFT_273224) or (FRACYDRAFT_291520).
- all-trans-nonaprenyl diphosphate + homogentisate + H+ -> 2-methyl-6-all-trans-nonaprenyl-1,4-benzoquinol + CO2 + diphosphate in the cytosol. all-trans-nonaprenyl-diphosphate:homogentisate nonaprenyltransferase(decarboxylating), encoded by FRACYDRAFT_189402.
- S-adenosyl-L-methionine + 2-methyl-6-all-trans-nonaprenyl-1,4-benzoquinol -> plastoquinol-9 + S-adenosyl-L-homocysteine + H+ in the cytosol. MPBQ/MSBQ methyltransferase, encoded by (FRACYDRAFT_238951) or (FRACYDRAFT_277748).

Genes: FRACYDRAFT_138305, FRACYDRAFT_273224, FRACYDRAFT_291520, FRACYDRAFT_189402, FRACYDRAFT_238951, FRACYDRAFT_277748

Subsystem: plastoquinol-9 biosynthesis I